A KEGG organism pathway
Organism: Pseudonocardia dioxanivorans (Prokaryotes > Bacteria > Actinomycetota > Pseudonocardia)
Derived from the reference map by orthology, which does not show that the pathway is active here.

Interactions and regulation (reference wiring, genes placed by orthology):
  Key: -> activation, -| inhibition, => induced expression, =| repressed expression, --- binding, -+- dissociation, ..> indirect effect, -/- lost interaction, ... state change.
  Psed_1775 [iscS] -> Psed_6258 [TST] group (Psed_6258 [TST], Psed_5264 [TST], Psed_0455 [TST], Psed_2199 [TST], Psed_4901 [TST])
  Psed_1510 [moaD]/Psed_5661 [moaD] --- Psed_1083 [moeZR]
  Psed_1510 [moaD]/Psed_5661 [moaD] -> Psed_5735 [MOCS2B]
  Psed_1775 [iscS] -> Psed_1083 [moeZR]

Genes:
  Psed_1775: Cysteine desulfurase [K04487; EC 2.8.1.7]
  Psed_6258: Rhodanese-like protein [K01011; EC 2.8.1.1, 2.8.1.2]
  Psed_5264: Thiosulfate sulfurtransferase [K01011; EC 2.8.1.1, 2.8.1.2]
  Psed_0455: Thiosulfate sulfurtransferase [K01011; EC 2.8.1.1, 2.8.1.2]
  Psed_2199: Ketopantoate reductase ApbA/PanE domain protein [K01011; EC 2.8.1.1, 2.8.1.2]
  Psed_4901: 3-mercaptopyruvate sulfurtransferase [K01011; EC 2.8.1.1, 2.8.1.2]
  Psed_1776: tRNA-specific 2-thiouridylase mnmA [K00566; EC 2.8.1.13]
  Psed_5735: molybdopterin biosynthesis MoaE protein [K03635; EC 2.8.1.12]
  Psed_5660: molybdenum cofactor biosynthesis protein A [K03639; EC 4.1.99.22]
  Psed_1510: thiamineS protein [K03636]
  Psed_5661: thiamineS protein [K03636]
  Psed_1083: UBA/THIF-type NAD/FAD binding protein [K21147; EC 2.7.7.80, 2.7.7.-, 2.8.1.11, 2.8.1.-]
  Psed_5733: molybdenum cofactor biosynthesis protein C [K03637; EC 4.6.1.17]
  Psed_5743: thiamine biosynthesis protein ThiS [K03154]
  Psed_1511: cysteine synthase [K21148; EC 2.5.1.113]
  Psed_1509: Mov34/MPN/PAD-1 family protein [K21140; EC 3.13.1.6]

Name of this pathway: Sulfur relay system - Pseudonocardia dioxanivorans
KEGG pathway pdx04122
Class: Genetic Information Processing > Folding, sorting and degradation
